EMBL GEMs Domibacillus aminovorans DSM 4337: Alanine and Aspartate Metabolism
Organism: Domibacillus aminovorans DSM 4337
7 reactions and 16 genes.
The model file names no subsystems; reactions are grouped by the subsystem or pathway that their identifiers have in BiGG, VMH, KEGG or MetaCyc, so a group may be only a fragment of its pathway.

1. Alanine racemase, EC 5.1.1.1
   L-Alanine ⇌ D-Alanine  (cytosol)
   Genes: WP_018391984.1 or WP_018395449.1

2. L-alanine transaminase, EC 2.6.1.2
   2-Oxoglutarate + L-Alanine ⇌ L-Glutamate + Pyruvate  (cytosol)
   Genes: WP_018393089.1 or WP_018394237.1 or WP_063974797.1

3. Aspartate transaminase, EC 2.6.1.1
   2-Oxoglutarate + L-Aspartate ⇌ L-Glutamate + Oxaloacetate  (cytosol)
   Genes: WP_018393089.1 or WP_018395317.1 or WP_063974797.1 or WP_063974821.1 or WP_063974944.1 or WP_063975633.1

4. L-asparaginase, EC 3.5.1.38
   L-Asparagine + H2O → L-Aspartate + Ammonium  (cytosol)
   Genes: WP_063966879.1

5. Asparagine synthase (glutamine-hydrolysing), EC 6.3.5.4
   L-Aspartate + ATP + L-Glutamine + H2O → AMP + L-Asparagine + L-Glutamate + H+ + Diphosphate  (cytosol)
   Genes: WP_018392121.1 or WP_063974983.1

6. L-aspartate oxidase, EC 1.4.3.2
   L-Aspartate + H2O + O2 → Hydrogen peroxide + Ammonium + Oxaloacetate  (cytosol)
   Genes: WP_018394047.1

7. L-aspartase, EC 4.3.1.1
   L-Aspartate → Fumarate + Ammonium  (cytosol)
   Genes: WP_063975268.1 or WP_063975536.1 or WP_082193971.1